Organism: Methylosinus sporium. Proteins placed by automatic annotation (unreviewed entries).

Member: fructose-bisphosphate aldolase (EC 4.1.2.13). Genes: C5689_04120 (A0A2U1SUP8)
  beta-D-fructose 1,6-bisphosphate = D-glyceraldehyde 3-phosphate + dihydroxyacetone phosphate [RHEA:14729]

Pathway: Calvin cycle (carbohydrate biosynthesis) in Methylosinus sporium.
